UMP biosynthesis via salvage pathway in Anaerosacchariphilus polymeriproducens

Class: Pyrimidine metabolism. Proteins placed by automatic annotation (unreviewed entries).

Sub-pathway: uracil from uridine (phosphorylase route)
Step 1 of 1: uridine phosphorylase (EC 2.4.2.3); pyrimidine-nucleoside phosphorylase (EC 2.4.2.2). Genes: udp (DWV06_07590, A0A371AVV2)
  uridine + phosphate = alpha-D-ribose 1-phosphate + uracil [RHEA:24388]

Sub-pathway: UMP from uracil
Step 1 of 1: uracil phosphoribosyltransferase (EC 2.4.2.9). Genes: upp (DWV06_03015, A0A371AY95)
  UMP + diphosphate = 5-phospho-alpha-D-ribose 1-diphosphate + uracil [RHEA:13017]
